Organism: Hyperthermus butylicus DSM 5456, genome GCF_000015145.1 (Crenarchaeota); 1 of 12 orthologous groups of one pathway present.

- MenA, 1,4-dihydroxy-2-naphthoate polyprenyltransferase (COG1575; EC 2.5.1.74): HBUT_RS06980 (WP_011822482.1, 299 aa)
  an all-trans-polyprenyl diphosphate + 1,4-dihydroxy-2-naphthoate + H(+) = a 2-demethylmenaquinol + CO2 + diphosphate
Not found in this genome: MenF (COG1169), MenD (COG1165), MenH (COG0596), MenC (COG1441), MenE/FadK (COG0318), MenB (COG0447), FadM (COG0824), MqnA (COG1427), Add (COG1816), MtnN (COG0775), MqnD (COG2107)

Pathway or system: Menaquinone biosynthesis.
